Organism: Orientia tsutsugamushi str. Gilliam. Proteins placed by automatic annotation (unreviewed entries).

Sub-pathway: glycine from L-serine
Step 1 of 1: glycine hydroxymethyltransferase (EC 2.1.2.1). Genes: glyA (GILLIAM_00557, A0A2U3QSX1)
  (6R)-5,10-methylene-5,6,7,8-tetrahydrofolate + glycine + H2O = (6S)-5,6,7,8-tetrahydrofolate + L-serine [RHEA:15481]

Pathway: glycine biosynthesis (amino-acid biosynthesis) in Orientia tsutsugamushi str. Gilliam.
